Enzyme classification > EC_1 oxidoreductases > EC_1.14 oxidoreductase acting on paired donor with incorporation or reduction of molecular oxygen
Oryza sativa ssp. japonica, MapMan bin assignment (PLAZA 5.0)

Identifier: 50.1.13
Parent bin: Enzyme classification > EC_1 oxidoreductases

Genes assigned to this bin (311):
LOC4337528, LOC4332938, LOC4342954, LOC4331202, Oscyp71Z3, LOC4343840, LOC4348498, LOC4340667, LOC4339836, LOC4332919, Os05g0405500, OsCYP71AK1, LOC4333365, LOC4341630, LOC4341116, LOC4334184, Os08g0105600, LOC4341624, LOC4337689, LOC4329022, LOC4326481, Os10g0511200, LOC4348172, LOC4337327, LOC4348574,
LOC4343399, OsEnS-27, LOC9270348, Os10g0167250, LOC4348095, LOC4345848, LOC4344451, Os03g0568400, LOC4351945, LOC4326420, LOC4349113, LOC4341626, Os01g0728350, LOC4335096, LOC4345985, LOC4338845, Os10g0196100, LOC4329425, LOC4349164, OJ1365_D05.14, Os10g0514700, Os09g0441625, LOC4333774, LOC4347175, LOC4343032,
LOC4325384, LOC4328535, LOC4327539, LOC4344977, LOC4324603, LOC107278688, LOC4326659, LOC4326767, LOC4347650, LOC4329011, LOC4348188, LOC4325337, LOC4329723, LOC4343396, LOC9266682, LOC4343397, LOC4338594, OsEnS-26, LOC4333404, LOC4339312, LOC4333118, LOC4341623, LOC107276416, LOC4342731, OsHSL5,
LOC4339998, LOC4351736, LOC107275899, LOC4332499, LOC4349365, LOC9269469, LOC4337180, LOC4344107, LOC4329324, LOC4335063, LOC4340290, LOC4349165, OsCYP709C11, LOC9270528, LOC4336728, LOC4336711, LOC4325338, LOC107275594, LOC4350483, LOC4349369, LOC4326482, LOC4328544, LOC4344671, Os06g0497200, LOC107275783,
LOC4341855, LOC9269416, LOC9267293, LOC4327537, LOC4335099, LOC4337986, LOC4336709, LOC4332252, Os06g0632300, LOC4328542, LOC4335069, Os02g0503850, LOC107275607, LOC107275622, LOC4346594, LOC4326664, CYP72A1, LOC4329427, LOC4328533, Os02g0504000, LOC4333585, LOC4335091, LOC4323921, LOC4334792, LOC4335062,
LOC4349361, LOC4343273, LOC4328543, LOC9270900, OJ1349_D05.113, LOC4331557, LOC4344089, Os05g0149300, LOC4337325, LOC4334186, LOC9268990, LOC4346237, LOC4333363, LOC4324605, LOC4336431, LOC4343391, LOC9272564, LOC4327182, LOC9269725, LOC4345988, LOC4352333, LOC4345786, LOC4349360, Os07g0419000, LOC4344023,
LOC4344026, LOC4346234, LOC4344445, Os01g0100300, LOC9266794, LOC4327184, LOC112935987, LOC4340369, LOC4324604, LOC4345475, LOC4328532, LOC4344024, Os01g0804900, Os12g0582700, Os10g0514300, LOC4349112, LOC4327401, LOC4334992, LOC4333623, LOC4340714, LOC107277284, LOC9271796, Os01g0544200, LOC9266092, LOC4325449,
Os04g0480700, LOC4346827, LOC4347661, Os04g0517600, Os04g0255600, LOC4349105, LOC4328531, LOC4328732, P0416A11.13-1, LOC4329541, Os02g0503800, LOC4335758, LOC4328536, LOC4333368, LOC4341117, LOC4347208, LOC4342182, LOC4345110, LOC4341631, LOC4342734, LOC107277843, Os02g0186100, LOC4329865, LOC107276522, LOC4329422,
Os09g0264051, LOC4333459, LOC4347207, LOC4329721, LOC4329726, LOC4349166, LOC9269865, LOC4326694, LOC4349156, LOC4328530, Os07g0291750, Os08g0263000, LOC4331568, LOC4340907, LOC9269379, LOC4329730, LOC4344449, LOC9267354, LOC4327181, LOC4349363, LOC4336179, LOC107277133, LOC4336116, LOC4325383, LOC4340292,
LOC4346490, LOC4340297, LOC4338536, LOC4352644, LOC4326663, LOC4331569, LOC4346556, LOC107276432, LOC4336712, LOC4344448, LOC4346928, Os06g0204100, LOC4350979, LOC4327538, LOC4343126, LOC4332251, LOC4348167, LOC4343392, LOC9270590, Os07g0419100, LOC9272160, LOC4340915, LOC4334866, LOC136356232, LOC4329725,
Os08g0391700, LOC4329722, LOC4325222, LOC4327183, Os08g0105700, LOC4349111, LOC4334183, LOC4326657, LOC4344022, Os08g0226300, LOC4333208, Os09g0263933, LOC4347176, LOC4345583, LOC4339310, LOC4332107, LOC4345751, LOC4351438, LOC9272431, LOC4338753, LOC107276444, LOC4334886, LOC4326926, LOC4345480, LOC4350299,
LOC4326925, LOC4348721, LOC107275644, LOC107276560, LOC4340216, LOC9269224, LOC4329329, Os06g0497350, LOC9268939, LOC9266251, LOC4326475, LOC4341806, LOC4328033, LOC4324690, LOC4341447, LOC4348175, LOC4334835, LOC9266228, LOC9267058, LOC4341627, LOC4351345, Os10g0514450, LOC9266684, LOC4348078, LOC4340800,
LOC4345986, LOC107276313, LOC4348164, LOC4332937, LOC107276532, LOC4329894, LOC9271449, Os04g0480650, LOC4350534, LOC4329166, LOC107275737
